26 > 10 > 1 > 4
Solanum tuberosum, MapMan bin assignment (Mercator4 v7, UniTato)

Identifier: 26.10.1.4
Parent bin: External stimuli response > symbiont > common symbiotic signalling pathway (CSSP)
Child terms with annotated genes: 26 > 10 > 1 > 4 > 1 (1); 26 > 10 > 1 > 4 > 2 (1)

26 > 10 > 1 > 4 > 1 (1):
- Soltu.DM.03G008730

26 > 10 > 1 > 4 > 2 (1):
Soltu.DM.10G011070
